A KEGG organism pathway
Organism: Paenibacillus sabinae (Prokaryotes > Bacteria > Bacilli > Paenibacillus)
Derived from the reference map by orthology, which does not show that the pathway is active here.

## Reaction sequence 1
1. L-Glutamyl-tRNA(Glu) => (S)-4-Amino-5-oxopentanoate. L-Glutamyl-tRNA(Glu) + NADPH + H+ <=> (S)-4-Amino-5-oxopentanoate + tRNA(Glu) + NADP+ (R04109, EC 1.2.1.70). Catalysed by glutamyl-tRNA reductase: PSAB_18455.
2. (S)-4-Amino-5-oxopentanoate => 5-Aminolevulinate. 5-Aminolevulinate <=> (S)-4-Amino-5-oxopentanoate (R02272, EC 5.4.3.8). Catalysed by glutamate-1-semialdehyde 2,1-aminomutase: PSAB_02890, PSAB_18415.
3. 5-Aminolevulinate => Porphobilinogen. 2 5-Aminolevulinate <=> Porphobilinogen + 2 H2O (R00036, EC 4.2.1.24). Catalysed by porphobilinogen synthase: PSAB_18420.
4. Porphobilinogen => Hydroxymethylbilane. 4 Porphobilinogen + H2O <=> Hydroxymethylbilane + 4 Ammonia (R00084, EC 2.5.1.61). Catalysed by hydroxymethylbilane synthase: PSAB_18440.
5. Hydroxymethylbilane => Uroporphyrinogen III. Hydroxymethylbilane <=> Uroporphyrinogen III + H2O (R03165, EC 4.2.1.75). Catalysed by uroporphyrinogen-III synthase: hemD (PSAB_22755); uroporphyrinogen III methyltransferase / synthase: PSAB_18435.
6. Uroporphyrinogen III => Coproporphyrinogen III. Uroporphyrinogen III <=> Coproporphyrinogen III + 4 CO2 (R03197, EC 4.1.1.37). Catalysed by uroporphyrinogen decarboxylase: PSAB_05095, PSAB_09610.
7. Coproporphyrinogen III => Coproporphyrin III. Coproporphyrinogen III + 3 Oxygen <=> Coproporphyrin III + 3 Hydrogen peroxide (R04178, EC 1.3.3.15). Catalysed by protoporphyrinogen/coproporphyrinogen III oxidase: PSAB_09620.
8. Coproporphyrin III => Fe-coproporphyrin III. Fe-coproporphyrin III + 2 H+ <=> Coproporphyrin III + Fe2+ (R11329, EC 4.99.1.9). Catalysed by protoporphyrin/coproporphyrin ferrochelatase: PSAB_09615.
9. Fe-coproporphyrin III => Heme. Fe-coproporphyrin III + 2 Hydrogen peroxide <=> Heme + 2 CO2 + 4 H2O (R11522, EC 1.3.98.5). Catalysed by hydrogen peroxide-dependent heme synthase: PSAB_19360.

## Reaction sequence 2
1. Siroheme => 12,18-Didecarboxysiroheme. Siroheme <=> 12,18-Didecarboxysiroheme + 2 CO2 (R12000, EC 4.1.1.111). Catalysed by siroheme decarboxylase: PSAB_13040.
2. 12,18-Didecarboxysiroheme <=> Fe-coproporphyrin III (R12001). Catalysed by Fe-coproporphyrin III synthase: PSAB_13050.
3. Fe-coproporphyrin III => Heme. Fe-coproporphyrin III + 2 S-Adenosyl-L-methionine <=> Heme + 2 CO2 + 2 5'-Deoxyadenosine + 2 L-Methionine (R12002, EC 1.3.98.6). Catalysed by AdoMet-dependent heme synthase: PSAB_13045. Alternatively: Reaction R11522 (PSAB_19360), as in step 9 of reaction sequence 1.

## Reaction sequence 3
1. Uroporphyrinogen III => Precorrin 2. 2 S-Adenosyl-L-methionine + Uroporphyrinogen III <=> 2 S-Adenosyl-L-homocysteine + Precorrin 2 (R03194, EC 2.1.1.107). Catalysed by uroporphyrin-III C-methyltransferase: PSAB_11800; uroporphyrinogen III methyltransferase / synthase: PSAB_18435.
2. Precorrin 2 => Sirohydrochlorin. Precorrin 2 + NAD+ <=> Sirohydrochlorin + NADH + H+ (R03947, EC 1.3.1.76). Catalysed by precorrin-2 dehydrogenase: PSAB_18445.
3. Sirohydrochlorin => Cobalt-sirohydrochlorin. Sirohydrochlorin + Cobalt ion <=> Cobalt-sirohydrochlorin + 2 H+ (R05807, EC 4.99.1.3). Catalysed by sirohydrochlorin cobaltochelatase: PSAB_08890, PSAB_03285.
4. Cobalt-sirohydrochlorin => Cobalt-factor III. Cobalt-sirohydrochlorin + S-Adenosyl-L-methionine <=> Cobalt-factor III + S-Adenosyl-L-homocysteine (R05808, EC 2.1.1.151). Catalysed by precorrin-2/cobalt-factor-2 C20-methyltransferase: PSAB_08915.
5. Cobalt-factor III => Cobalt-precorrin 4. S-Adenosyl-L-methionine + Cobalt-factor III + Reduced acceptor <=> S-Adenosyl-L-homocysteine + Cobalt-precorrin 4 + Acceptor (R11580, EC 2.1.1.272). Catalysed by cobalt-factor III methyltransferase: PSAB_08885.
6. Cobalt-precorrin 4 => Cobalt-precorrin 5A. Cobalt-precorrin 4 + S-Adenosyl-L-methionine <=> Cobalt-precorrin 5A + S-Adenosyl-L-homocysteine (R05810, EC 2.1.1.271). Catalysed by precorrin-4/cobalt-precorrin-4 C11-methyltransferase: PSAB_08920.
7. Cobalt-precorrin 5A => Cobalt-precorrin 5B. Cobalt-precorrin 5A + H2O <=> Cobalt-precorrin 5B + Acetaldehyde (R07772, EC 3.7.1.12). Catalysed by cobalt-precorrin 5A hydrolase: PSAB_08925.
8. Cobalt-precorrin 5B => Cobalt-precorrin 6. Cobalt-precorrin 5B + S-Adenosyl-L-methionine <=> Cobalt-precorrin 6 + S-Adenosyl-L-homocysteine (R07773, EC 2.1.1.195). Catalysed by cobalt-precorrin-5B (C1)-methyltransferase: cbiD (PSAB_08905).
9. Cobalt-precorrin 6 => Cobalt-dihydro-precorrin 6. Cobalt-precorrin 6 + NADH + H+ <=> Cobalt-dihydro-precorrin 6 + NAD+ (R05812, EC 1.3.1.106). Catalysed by precorrin-6A/cobalt-precorrin-6A reductase: PSAB_08895.
10. Cobalt-dihydro-precorrin 6 => Cobalt-precorrin 7. Cobalt-dihydro-precorrin 6 + S-Adenosyl-L-methionine <=> Cobalt-precorrin 7 + S-Adenosyl-L-homocysteine + CO2 (R07774, EC 2.1.1.196). Catalysed by precorrin-6B C5,15-methyltransferase / cobalt-precorrin-6B C5,C15-methyltransferase: PSAB_08910.
11. Cobalt-precorrin 7 => Cobalt-precorrin 8. Cobalt-precorrin 7 + S-Adenosyl-L-methionine <=> Cobalt-precorrin 8 + S-Adenosyl-L-homocysteine (R07775, EC 2.1.1.289). Catalysed by precorrin-6B C5,15-methyltransferase / cobalt-precorrin-6B C5,C15-methyltransferase: PSAB_08910.
12. Cobalt-precorrin 8 <=> Cobyrinate (R05814, EC 5.4.99.60). Catalysed by precorrin-8X/cobalt-precorrin-8 methylmutase: PSAB_08900.
13. Cobyrinate => Cob(II)yrinate a,c diamide. Cobyrinate + 2 L-Glutamine + 2 ATP + 2 H2O <=> Cob(II)yrinate a,c diamide + 2 L-Glutamate + 2 ADP + 2 Orthophosphate (R05815, EC 6.3.5.11). Catalysed by cobyrinic acid a,c-diamide synthase: PSAB_08930.

## Reaction sequence 4 (genes listed for only part of it)
1. L-Glutamate => L-Glutamyl-tRNA(Glu). tRNA(Glu) + L-Glutamate + ATP <=> L-Glutamyl-tRNA(Glu) + Diphosphate + AMP (R05578, EC 6.1.1.17). Catalysed by glutamyl-tRNA synthetase: PSAB_12030.
2. L-Glutamyl-tRNA(Glu) => (S)-4-Amino-5-oxopentanoate. Reaction R04109 (PSAB_18455), as in step 1 of reaction sequence 1.
3. (S)-4-Amino-5-oxopentanoate => 5-Aminolevulinate. Reaction R02272 (PSAB_02890, PSAB_18415), as in step 2 of reaction sequence 1.
4. 5-Aminolevulinate => Porphobilinogen. Reaction R00036 (PSAB_18420), as in step 3 of reaction sequence 1.
5. Porphobilinogen => Hydroxymethylbilane. Reaction R00084 (PSAB_18440), as in step 4 of reaction sequence 1.
6. Hydroxymethylbilane => Uroporphyrinogen III. Reaction R03165 (hemD, PSAB_18435), as in step 5 of reaction sequence 1.
7. Uroporphyrinogen III => Coproporphyrinogen III. Reaction R03197 (PSAB_05095, PSAB_09610), as in step 6 of reaction sequence 1.
8. Coproporphyrinogen III => Protoporphyrinogen IX. Reaction R03220 or R06895. No gene is listed for this step.
9. Protoporphyrinogen IX => Protoporphyrin. Protoporphyrinogen IX + 3 Oxygen <=> Protoporphyrin + 3 Hydrogen peroxide (R03222, EC 1.3.3.4). Catalysed by protoporphyrinogen/coproporphyrinogen III oxidase: PSAB_09620. Alternatively: Protoporphyrinogen IX + 3 Quinone <=> Protoporphyrin + 3 Hydroquinone (R09489, EC 1.3.5.3). Catalysed by menaquinone-dependent protoporphyrinogen oxidase: PSAB_13745.
10. Protoporphyrin => Heme. Protoporphyrin + Fe2+ <=> Heme + 2 H+ (R00310, EC 4.98.1.1). Catalysed by protoporphyrin/coproporphyrin ferrochelatase: PSAB_09615.

## Reaction sequence 5 (genes listed for only part of it)
1. Cob(II)yrinate a,c diamide => Adenosyl cobyrinate a,c diamide. 2 ATP + 2 Cob(II)yrinate a,c diamide + [Reduced NADPH---hemoprotein reductase] <=> 2 Triphosphate + 2 Adenosyl cobyrinate a,c diamide + [Oxidized NADPH---hemoprotein reductase] (R12184, EC 2.5.1.17). Catalysed by cob(I)alamin adenosyltransferase: PSAB_08090; cob(I)alamin adenosyltransferase: PSAB_08935.
2. Adenosyl cobyrinate a,c diamide => Adenosyl cobyrinate hexaamide. Adenosyl cobyrinate a,c diamide + 4 L-Glutamine + 4 ATP + 4 H2O <=> Adenosyl cobyrinate hexaamide + 4 L-Glutamate + 4 Orthophosphate + 4 ADP (R05225, EC 6.3.5.10). Catalysed by adenosylcobyric acid synthase: PSAB_08965.
3. Adenosyl cobyrinate hexaamide => Adenosyl cobinamide. ATP + Adenosyl cobyrinate hexaamide + (R)-1-Aminopropan-2-ol <=> ADP + Orthophosphate + Adenosyl cobinamide (R07302, EC 6.3.1.10). Catalysed by adenosylcobinamide-phosphate synthase: PSAB_08945.
4. Adenosyl cobinamide => Adenosyl cobinamide phosphate. Adenosyl cobinamide + ATP <=> Adenosyl cobinamide phosphate + ADP (R05221, EC 2.7.1.156). Catalysed by adenosylcobinamide kinase / adenosylcobinamide-phosphate guanylyltransferase: PSAB_08940. Alternatively: Adenosyl cobinamide + GTP <=> Adenosyl cobinamide phosphate + GDP (R06558, EC 2.7.1.156). Catalysed by adenosylcobinamide kinase / adenosylcobinamide-phosphate guanylyltransferase: PSAB_08940.
* Alternative to steps 3-4: Adenosyl cobyrinate hexaamide => Adenosyl cobinamide phosphate. Adenosyl cobyrinate hexaamide + D-1-Aminopropan-2-ol O-phosphate + ATP <=> Adenosyl cobinamide phosphate + ADP + Orthophosphate (R06529, EC 6.3.1.10). Catalysed by adenosylcobinamide-phosphate synthase: PSAB_08945.
5. Adenosyl cobinamide phosphate => Adenosine-GDP-cobinamide. Adenosyl cobinamide phosphate + GTP <=> Adenosine-GDP-cobinamide + Diphosphate (R05222, EC 2.7.7.62). Catalysed by adenosylcobinamide kinase / adenosylcobinamide-phosphate guanylyltransferase: PSAB_08940.
6. New starting compound: Dimethylbenzimidazole => N1-(5-Phospho-alpha-D-ribosyl)-5,6-dimethylbenzimidazole. Nicotinate D-ribonucleotide + Dimethylbenzimidazole <=> Nicotinate + N1-(5-Phospho-alpha-D-ribosyl)-5,6-dimethylbenzimidazole + H+ (R04148, EC 2.4.2.21). Catalysed by nicotinate-nucleotide--dimethylbenzimidazole phosphoribosyltransferase: PSAB_08880.
7. N1-(5-Phospho-alpha-D-ribosyl)-5,6-dimethylbenzimidazole => alpha-Ribazole. Reaction R04594. No gene is listed for this step.
8. Adenosine-GDP-cobinamide + alpha-Ribazole => Cobamide coenzyme. Cobamide coenzyme + GMP <=> Adenosine-GDP-cobinamide + alpha-Ribazole (R05223, EC 2.7.8.26). Catalysed by adenosylcobinamide-GDP ribazoletransferase: PSAB_08950.

## Reaction sequence 6 (genes listed for only part of it)
1. Uroporphyrinogen III => Precorrin 2. Reaction R03194 (PSAB_11800, PSAB_18435), as in step 1 of reaction sequence 3.
2. Precorrin 2 => Precorrin 3A. S-Adenosyl-L-methionine + Precorrin 2 <=> S-Adenosyl-L-homocysteine + Precorrin 3A + H+ (R03948, EC 2.1.1.130). Catalysed by precorrin-2/cobalt-factor-2 C20-methyltransferase: PSAB_08915.
3. Precorrin 3A => Precorrin 3B. Reaction R05217. No gene is listed for this step.
4. Precorrin 3B => Precorrin 4. Reaction R05180. No gene is listed for this step.
5. Precorrin 4 => Precorrin 5. S-Adenosyl-L-methionine + Precorrin 4 <=> S-Adenosyl-L-homocysteine + Precorrin 5 (R05181, EC 2.1.1.133). Catalysed by precorrin-4/cobalt-precorrin-4 C11-methyltransferase: PSAB_08920.
6. Precorrin 5 => Precorrin 6X. Reaction R05219. No gene is listed for this step.
7. Precorrin 6X => Precorrin 6Y. Precorrin 6Y + NADP+ <=> Precorrin 6X + NADPH + H+ (R05150, EC 1.3.1.54). Catalysed by precorrin-6A/cobalt-precorrin-6A reductase: PSAB_08895.
8. Precorrin 6Y => Precorrin 8X. 2 S-Adenosyl-L-methionine + Precorrin 6Y <=> 2 S-Adenosyl-L-homocysteine + Precorrin 8X + CO2 (R05149, EC 2.1.1.132). Catalysed by precorrin-6B C5,15-methyltransferase / cobalt-precorrin-6B C5,C15-methyltransferase: PSAB_08910.
9. Precorrin 8X <=> Hydrogenobyrinate (R05177, EC 5.4.99.61). Catalysed by precorrin-8X/cobalt-precorrin-8 methylmutase: PSAB_08900.
10. Hydrogenobyrinate => Hydrogenobyrinate a,c diamide. Hydrogenobyrinate + 2 L-Glutamine + 2 ATP + 2 H2O <=> Hydrogenobyrinate a,c diamide + 2 Orthophosphate + 2 L-Glutamate + 2 ADP (R05224, EC 6.3.5.9). Catalysed by cobyrinic acid a,c-diamide synthase: PSAB_08930.
11. Hydrogenobyrinate a,c diamide => Cob(II)yrinate a,c diamide. Reaction R05227. No gene is listed for this step.

## Further reactions
* Cob(I)yrinate a,c diamide => Adenosyl cobyrinate a,c diamide. Cob(I)yrinate a,c diamide + ATP <=> Adenosyl cobyrinate a,c diamide + Triphosphate (R05220, EC 2.5.1.17). Catalysed by cob(I)alamin adenosyltransferase: PSAB_08090; cob(I)alamin adenosyltransferase: PSAB_08935.
* Uroporphyrinogen I => Coproporphyrinogen I. Uroporphyrinogen I <=> Coproporphyrinogen I + 4 CO2 (R04972, EC 4.1.1.37). Catalysed by uroporphyrinogen decarboxylase: PSAB_05095, PSAB_09610.
* Heme => Heme O. Heme + H2O + trans,trans-Farnesyl diphosphate <=> Heme O + Diphosphate (R07411, EC 2.5.1.141). Catalysed by heme o synthase: PSAB_19815.
* Heme O => Heme A. Heme O + H2O + 2 Acceptor <=> Heme A + 2 Reduced acceptor (R07412, EC 1.17.99.9). Catalysed by heme a synthase: PSAB_19750.
* Heme => 5-Oxo-delta-bilirubin + Fe2+. Heme + 5 Reduced acceptor + 4 Oxygen <=> 5-Oxo-delta-bilirubin + Fe2+ + Formaldehyde + 5 Acceptor + 4 H2O (R10468, EC 1.14.99.48). Catalysed by heme oxygenase (staphylobilin-producing): PSAB_22785.
* Cob(I)alamin => Cobamide coenzyme. ATP + Cob(I)alamin <=> Triphosphate + Cobamide coenzyme (R01492, EC 2.5.1.17). Catalysed by cob(I)alamin adenosyltransferase: PSAB_08090; cob(I)alamin adenosyltransferase: PSAB_08935.
* L-Threonine O-3-phosphate => D-1-Aminopropan-2-ol O-phosphate. L-Threonine O-3-phosphate <=> D-1-Aminopropan-2-ol O-phosphate + CO2 (R06530, EC 4.1.1.81). Catalysed by threonine-phosphate decarboxylase: PSAB_08955.
* Cobinamide => Adenosyl cobinamide. ATP + Cobinamide <=> Triphosphate + Adenosyl cobinamide (R07268, EC 2.5.1.17). Catalysed by cob(I)alamin adenosyltransferase: PSAB_08090; cob(I)alamin adenosyltransferase: PSAB_08935.

Name of this pathway: Porphyrin metabolism - Paenibacillus sabinae
KEGG pathway psab00860
Class: Metabolism > Metabolism of cofactors and vitamins

## Modules complete in this genome
* Heme biosynthesis, archaea, siroheme => heme (M00847)
* Heme biosynthesis, bacteria, glutamyl-tRNA => coproporphyrin III => heme (M00926)
